A KEGG organism pathway
Organism: Lepeophtheirus salmonis (salmon louse) (Eukaryotes > Animals > other Arthropods > Crustaceans)
Genes are placed on KEGG's reference pathway by orthology. The organism may not use every step.

[Reactions]
- 1-Methylxanthine => 1-Methyluric acid. 1-Methylxanthine + H2O + Oxygen <=> 1-Methyluric acid + Hydrogen peroxide (R07942, EC 1.17.3.2). Catalysed by xanthine dehydrogenase/oxidase: 121122557, 121123168, 121124867, 121129430.
- 1,3,7-Trimethyluric acid => 3,6,8-Trimethylallantoin. 1,3,7-Trimethyluric acid + Oxygen + 2 H2O <=> 3,6,8-Trimethylallantoin + CO2 + Hydrogen peroxide (R07981, EC 1.7.3.3). Catalysed by urate oxidase: Uro (121119799).
- 1,7-Dimethylxanthine => 1,7-Dimethyluric acid. 1,7-Dimethylxanthine + Oxygen + H2O <=> 1,7-Dimethyluric acid + Hydrogen peroxide (R07977, EC 1.17.3.2). Catalysed by xanthine dehydrogenase/oxidase: 121122557, 121123168, 121124867, 121129430.
- Theobromine => 3,7-Dimethyluric acid. Theobromine + H2O + Oxygen <=> 3,7-Dimethyluric acid + Hydrogen peroxide (R07978, EC 1.17.3.2). Catalysed by xanthine dehydrogenase/oxidase: 121122557, 121123168, 121124867, 121129430.
- 7-Methylxanthine => 7-Methyluric acid. 7-Methylxanthine + Oxygen + H2O <=> 7-Methyluric acid + Hydrogen peroxide (R07979, EC 1.17.3.2). Catalysed by xanthine dehydrogenase/oxidase: 121122557, 121123168, 121124867, 121129430.

Name of this pathway: Caffeine metabolism - Lepeophtheirus salmonis (salmon louse)
KEGG pathway lsm00232
Class: Metabolism > Biosynthesis of other secondary metabolites
